Exchange and demand reactions in Gramella portivictoriae DSM 23547
Subsystem of EMBL GEMs Gramella portivictoriae DSM 23547, a genome-scale metabolic model of Gramella portivictoriae DSM 23547. It holds 143 reactions.

Boundary reactions, extracellular space, both ways: D-Glucose; H2O; H+; L-Leucine; 3'-GMP; 3-Oxoadipate; 4-Hydroxybenzaldehyde; 4-Hydroxy-benzyl alcohol; 4-Hydroxybenzoate; L-Alanine; Chloride; L-Arabinose; L Arabinitol; 4-Aminobutanoate; Acetaldehyde; Acetate; Choline; Phosphate; Adenosine; Ammonium; L-Malate; D-Alanyl-D-alanine; L-Asparagine; D-Alanine; L-Glutamine; Glycine; Allantoin; Cys-Gly; Maltose; Amylose (n=300 repeat units, alpha-1,4-glc); N-Acetyl-D-glucosamine(anhydrous)N-Acetylmuramic acid; D Arabinose; Fe3+; L-Lysine; L-Aspartate; Arsenite; Arsenate; Potassium; L-Proline; Methanol; Butyrate (n-C4:0); Benzoate; Calcium; Cellulose (n=4 repeating units); Choline sulfate; Citrate; Magnesium; Mn2+; Co2+; Zinc; Formate; Oxalate; CO2; Cu2+; O2; L-Glutamate; Cytidine; Diacetyl; Deoxyadenosine; Deoxycytidine; 2-Dehydro-3-deoxy-D-gluconate; D-Serine; Deoxyuridine; Celluose (n=500 repeating units, beta-1,4 glc); D-Galacturonate; Ethanol; H2; Fe2+; Enterochelin; Fe-enterobactin; Sn-Glycero-3-phosphoethanolamine; Glycerophosphoglycerol; D-Galactose; Galactomannan(n=4 repeat units mannose, alpha-1,4 man); Galactomannan (n=600 repeat units mannose, alpha-1,4 man); Galactomannan(n=6 repeat units mannose, alpha-1,4 man); Galactitol; Reduced glutathione; D-Gluconate; Glucomannan (n=4 repeat units, glc beta-1,4 man); Glucomannan (n=600 repeat units, glc beta-1,4 man); Glucomannan (n=6 repeat units, glc beta-1,4 man); D-Glucuronate; Beta-1,3/1,4-glucan (Barley, n=1500, Glc beta1->3,4 Glc); Beta-1,3/1,4-glucan (Barley, n=6, Glc beta1->3,4 Glc); Beta-1,3/1,4-glucan (Barley, n=4, Glc beta1->3,4 Glc); Glycerol 3-phosphate; Glycine betaine; Glycolate; Glycogen (n=1500 repeat units) (glc alpha 1,4/6 glc); Glycerol; Guanine; Hydrogen sulfide; 4-Hydroxyphenylacetate; Hypoxanthine; Taurine; Isobutyrate; L-Isoleucine; Myo-Inositol; KDO(2)-lipid IV(A); Lactose; L-alanine-L-glutamate; KDO(2)-lipid (A); L-Lactate; Laminaribiose; Laminarin (n=30 repeat units, beta -1,3 glc); Maltoheptaose; Melibiose; Molybdate; Undecaprenyl diphosphate; Nitrite; Nitrate; Uridine; Undecaprenyl diphosphate galactose-rhamnose-mannose-abequose-acetyl; Phenylacetic acid; Propionate (n-C3:0); L-Prolinylglycine; Pyridoxine; Pyruvate; Sulfate; L-Valine; Raffinose; Ribitol; D-Ribose; Salmochelin-S2-Fe-III; Salmochelin-S4-Fe-III; Salmochelin-S4; Salmochelin-SX; Sulfur; Sucrose; Thiamin; Thymidine; Toluene; Trehalose; Thiosulfate; Undecaprenyl phosphate; Xanthine; D-Xylose.

Boundary reactions, cytosol, leaves the system: 5'-deoxyribose; Bis-molybdopterin guanine dinucleotide; Heme O; Lipoate (protein bound); Siroheme.